MapMan bin: Vesicle trafficking > retrograde trafficking > Retromer-mediated protein recycling > SNX regulatory complex
Species: Oryza sativa Japonica Group
Database: MapMan bin assignment (MapMan store resource 541)
Identifier: 22.2.4.2
Parent bin: Vesicle trafficking > retrograde trafficking > Retromer-mediated protein recycling
Child terms with annotated genes: Vesicle trafficking > retrograde trafficking > Retromer-mediated protein recycling > SNX regulatory complex > component SNX1 (1); Vesicle trafficking > retrograde trafficking > Retromer-mediated protein recycling > SNX regulatory complex > component SNX2 (3)

Vesicle trafficking > retrograde trafficking > Retromer-mediated protein recycling > SNX regulatory complex > component SNX1 (1):
- LOC4324745 (sorting nexin 1)

Vesicle trafficking > retrograde trafficking > Retromer-mediated protein recycling > SNX regulatory complex > component SNX2 (3):
- LOC4338483 (sorting nexin 2A)
- LOC_Os01g61150
- LOC_Os05g39680
